FMN biosynthesis in Candidatus Methanohalarchaeum thermophilum

Class: Cofactor biosynthesis. Proteins placed by automatic annotation (unreviewed entries).

Sub-pathway: FMN from riboflavin (CTP route)
Step 1 of 1: CTP-dependent riboflavin kinase (EC 2.7.1.161). Genes: BTN85_0741 (A0A1Q6DV66)
  riboflavin + CTP = CDP + FMN + H(+) [RHEA:25021]
